Lysine biosynthesis in Acinetobacter baumannii ATCC 17978-VU

Genome GCF_001593425.2 (Gammaproteobacteria); 10 of 12 orthologous groups present.

- MetL1, Aspartate kinase (COG0527; EC 2.7.2.4): AUO97_RS12970 (WP_001185176.1, 426 aa)
- Asd, Aspartate-semialdehyde dehydrogenase (COG0136; EC 1.2.1.11): AUO97_RS09570 (WP_000862762.1, 372 aa)
- DapA, 4-hydroxy-tetrahydrodipicolinate synthase (COG0329; EC 4.3.3.7): AUO97_RS06185 (WP_049594868.1, 292 aa), AUO97_RS07620 (WP_000193600.1, 297 aa), AUO97_RS11800 (WP_000050871.1, 314 aa), AUO97_RS12775 (WP_000339250.1, 303 aa), AUO97_RS14105 (WP_000065199.1, 311 aa)
- DapB, 4-hydroxy-tetrahydrodipicolinate reductase (COG0289; EC 1.17.1.8): AUO97_RS07510 (WP_001271389.1, 273 aa)
- DapD, Tetrahydrodipicolinate N-succinyltransferase (COG2171; EC 2.3.1.117): AUO97_RS01590 (WP_000080867.1, 273 aa)
- AbgB, N-acetyldiaminopimelate deacetylase (COG1473; EC 3.5.1.47): AUO97_RS01855 (WP_000277197.1, 444 aa), AUO97_RS10835 (WP_001033438.1, 455 aa)
- DapF, Diaminopimelate epimerase (COG0253; EC 5.1.1.7): AUO97_RS02065 (WP_000923478.1, 281 aa)
- LysA, Diaminopimelate decarboxylase (COG0019; EC 4.1.1.20): AUO97_RS01765 (WP_001010592.1, 386 aa), AUO97_RS02070 (WP_000011145.1, 416 aa)
- ARO8, 2-aminoadipate aminotransferase (COG1167; EC 2.6.1.39): AUO97_RS00395 (WP_104159449.1, 488 aa), AUO97_RS05460 (WP_001257159.1, 499 aa), AUO97_RS07540 (WP_000143932.1, 474 aa), AUO97_RS14600 (WP_000113419.1, 496 aa), AUO97_RS14680 (WP_000278262.1, 472 aa), AUO97_RS17865 (WP_001076968.1, 467 aa)
- LysX, LysW-2-aminoadipate ligase (COG0189; EC 6.3.2.43): AUO97_RS05740 (WP_001265495.1, 314 aa)
Not found in this genome: Lys2b (COG3320), Saccharopine reductase (COG1748)
